Organism: Cedecea lapagei. Proteins placed by automatic annotation (unreviewed entries).

Sub-pathway: D-fructose 6-phosphate from N-acetylneuraminate
Step 5 of 5: glucosamine-6-phosphate deaminase (EC 3.5.99.6). Genes: nagB (NCTC11466_03277, A0A447V557)
  alpha-D-glucosamine 6-phosphate + H2O = beta-D-fructose 6-phosphate + NH4(+) [RHEA:12172]

Pathway: N-acetylneuraminate degradation (amino-sugar metabolism) in Cedecea lapagei.
